Organism: Coffea canephora
Source: MapMan bin assignment (PLAZA 5.0)

Genes assigned to this bin (1):
- Cc01_g18010

MapMan bin: Lipid metabolism > phytosterol biosynthesis > phytosterol esterification > phospholipid:sterol acyltransferase
Identifier: 5.5.4.1
Parent bin: Lipid metabolism > phytosterol biosynthesis > phytosterol esterification
